Dimethylallyl diphosphate biosynthesis in Flavobacterium zepuense

Class: Isoprenoid biosynthesis. Proteins placed by automatic annotation (unreviewed entries).

Other members. Genes: FMM05_09150 (A0A552V2I5)
